Organism: Vulcaniibacterium tengchongense. Proteins placed by automatic annotation (unreviewed entries).

Sub-pathway: (S)-dihydroorotate from bicarbonate
Step 1 of 3: carbamoyl-phosphate synthase (glutamine-hydrolyzing) (EC 6.3.5.5); glutaminase (EC 3.5.1.2). Genes: carA (EDC50_0807, A0A3N4VJL3)
  hydrogencarbonate + L-glutamine + 2 ATP + H2O = carbamoyl phosphate + L-glutamate + 2 ADP + phosphate + 2 H(+) [RHEA:18633]
  L-glutamine + H2O = L-glutamate + NH4(+) [RHEA:15889]
Step 1 of 3: carbamoyl-phosphate synthase (glutamine-hydrolyzing) (EC 6.3.5.5); carbamoyl-phosphate synthase (ammonia) (EC 6.3.4.16). Genes: carB (EDC50_0808, A0A3N4VF18)
  hydrogencarbonate + L-glutamine + 2 ATP + H2O = carbamoyl phosphate + L-glutamate + 2 ADP + phosphate + 2 H(+) [RHEA:18633]
  hydrogencarbonate + NH4(+) + 2 ATP = carbamoyl phosphate + 2 ADP + phosphate + 2 H(+) [RHEA:18029]
Step 2 of 3: aspartate carbamoyltransferase (EC 2.1.3.2). Genes: pyrB (EDC50_0172, A0A3N4VHM0)
  carbamoyl phosphate + L-aspartate = N-carbamoyl-L-aspartate + phosphate + H(+) [RHEA:20013]

Sub-pathway: orotate from (S)-dihydroorotate (quinone route)
Step 1 of 1: dihydroorotate dehydrogenase (quinone) (EC 1.3.5.2). Genes: pyrD (EDC50_2321, A0A3N4V6U2)
  (S)-dihydroorotate + a quinone = orotate + a quinol [RHEA:30187]

Sub-pathway: UMP from orotate
Step 1 of 2: orotate phosphoribosyltransferase (EC 2.4.2.10). Genes: pyrE (EDC50_3131, A0A3N4V4T1)
  orotidine 5'-phosphate + diphosphate = orotate + 5-phospho-alpha-D-ribose 1-diphosphate [RHEA:10380]
Step 2 of 2: orotidine-5'-phosphate decarboxylase (EC 4.1.1.23). Genes: pyrF (EDC50_1370, A0A3N4W0F1)
  orotidine 5'-phosphate + H(+) = UMP + CO2 [RHEA:11596]

Pathway: UMP biosynthesis via de novo pathway (pyrimidine metabolism) in Vulcaniibacterium tengchongense.
